Pathway: Purine metabolism - Pseudomonas tohonis
KEGG pathway ptw00230
Organism: Pseudomonas tohonis (Prokaryotes > Bacteria > other Gammaproteobacteria > Pseudomonas)
Derived from the reference map by orthology, which does not show that the pathway is active here.
Class: Metabolism > Nucleotide metabolism

De novo purine biosynthesis, PRPP + glutamine => IMP (module M00048, complete in this genome)
(1) 5-Phospho-alpha-D-ribose 1-diphosphate + L-Glutamine => 5-Phosphoribosylamine. 5-Phosphoribosylamine + Diphosphate + L-Glutamate <=> L-Glutamine + 5-Phospho-alpha-D-ribose 1-diphosphate + H2O (R01072, EC 2.4.2.14). Catalysed by amidophosphoribosyltransferase: purF (TUM18999_17160).
(2) 5-Phosphoribosylamine => 5'-Phosphoribosylglycinamide. ATP + 5-Phosphoribosylamine + Glycine <=> ADP + Orthophosphate + 5'-Phosphoribosylglycinamide (R04144, EC 6.3.4.13). Catalysed by phosphoribosylamine---glycine ligase: purD (TUM18999_54180).
(3) 5'-Phosphoribosylglycinamide => 5'-Phosphoribosyl-N-formylglycinamide. 10-Formyltetrahydrofolate + 5'-Phosphoribosylglycinamide <=> Tetrahydrofolate + 5'-Phosphoribosyl-N-formylglycinamide (R04325, EC 2.1.2.2). Catalysed by phosphoribosylglycinamide formyltransferase 1: purN (TUM18999_45470). Alternatively: Formate + ATP + 5'-Phosphoribosylglycinamide <=> ADP + Orthophosphate + 5'-Phosphoribosyl-N-formylglycinamide (R06974, EC 6.3.1.21). Catalysed by phosphoribosylglycinamide formyltransferase 2: purT (TUM18999_49090).
(4) 5'-Phosphoribosyl-N-formylglycinamide => 2-(Formamido)-N1-(5'-phosphoribosyl)acetamidine. ATP + 5'-Phosphoribosyl-N-formylglycinamide + L-Glutamine + H2O <=> ADP + Orthophosphate + 2-(Formamido)-N1-(5'-phosphoribosyl)acetamidine + L-Glutamate (R04463, EC 6.3.5.3). Catalysed by phosphoribosylformylglycinamidine synthase: purL (TUM18999_49170).
(5) 2-(Formamido)-N1-(5'-phosphoribosyl)acetamidine => Aminoimidazole ribotide. ATP + 2-(Formamido)-N1-(5'-phosphoribosyl)acetamidine <=> ADP + Orthophosphate + Aminoimidazole ribotide (R04208, EC 6.3.3.1). Catalysed by phosphoribosylformylglycinamidine cyclo-ligase: purM (TUM18999_45460).
(6) Aminoimidazole ribotide => 5-Carboxyamino-1-(5-phospho-D-ribosyl)imidazole. ATP + Aminoimidazole ribotide + HCO3- <=> ADP + Orthophosphate + 5-Carboxyamino-1-(5-phospho-D-ribosyl)imidazole (R07404, EC 6.3.4.18). Catalysed by 5-(carboxyamino)imidazole ribonucleotide synthase: purK (TUM18999_60510).
(7) 5-Carboxyamino-1-(5-phospho-D-ribosyl)imidazole <=> 1-(5-Phospho-D-ribosyl)-5-amino-4-imidazolecarboxylate (R07405, EC 5.4.99.18). Catalysed by 5-(carboxyamino)imidazole ribonucleotide mutase: purE (TUM18999_60520).
(8) 1-(5-Phospho-D-ribosyl)-5-amino-4-imidazolecarboxylate <=> 1-(5'-Phosphoribosyl)-5-amino-4-(N-succinocarboxamide)-imidazole. ATP + 1-(5-Phospho-D-ribosyl)-5-amino-4-imidazolecarboxylate + L-Aspartate <=> ADP + Orthophosphate + 1-(5'-Phosphoribosyl)-5-amino-4-(N-succinocarboxamide)-imidazole (R04591, EC 6.3.2.6). Catalysed by phosphoribosylaminoimidazole-succinocarboxamide synthase: purC (TUM18999_44980).
(9) 1-(5'-Phosphoribosyl)-5-amino-4-(N-succinocarboxamide)-imidazole <=> 1-(5'-Phosphoribosyl)-5-amino-4-imidazolecarboxamide. 1-(5'-Phosphoribosyl)-5-amino-4-(N-succinocarboxamide)-imidazole <=> Fumarate + 1-(5'-Phosphoribosyl)-5-amino-4-imidazolecarboxamide (R04559, EC 4.3.2.2). Catalysed by adenylosuccinate lyase: purB (TUM18999_26250).
(10) 1-(5'-Phosphoribosyl)-5-amino-4-imidazolecarboxamide => 1-(5'-Phosphoribosyl)-5-formamido-4-imidazolecarboxamide. 10-Formyltetrahydrofolate + 1-(5'-Phosphoribosyl)-5-amino-4-imidazolecarboxamide <=> Tetrahydrofolate + 1-(5'-Phosphoribosyl)-5-formamido-4-imidazolecarboxamide (R04560, EC 2.1.2.3). Catalysed by phosphoribosylaminoimidazolecarboxamide formyltransferase / IMP cyclohydrolase: purH (TUM18999_54170).
(11) 1-(5'-Phosphoribosyl)-5-formamido-4-imidazolecarboxamide <=> IMP. IMP + H2O <=> 1-(5'-Phosphoribosyl)-5-formamido-4-imidazolecarboxamide (R01127, EC 3.5.4.10). Catalysed by phosphoribosylaminoimidazolecarboxamide formyltransferase / IMP cyclohydrolase: purH.

Adenine ribonucleotide degradation, AMP => Urate (module M00958, complete in this genome)
(1) AMP => IMP. Reaction R00181. No gene is listed for this step.
(2) IMP => Inosine. IMP + H2O <=> Inosine + Orthophosphate (R01126, EC 3.1.3.5, 3.1.3.-). Catalysed by 5'-nucleotidase: TUM18999_19500, TUM18999_52290; 5'/3'-nucleotidase: surE (TUM18999_45990); GMP/IMP 5'-nucleotidase: TUM18999_57990.
(3) From the substrate of step 1: AMP => Adenosine. AMP + H2O <=> Adenosine + Orthophosphate (R00183, EC 3.1.3.5). Catalysed by 5'-nucleotidase: TUM18999_19500, TUM18999_52290; 5'/3'-nucleotidase: surE.
(4) Adenosine => Inosine. Adenosine + H2O <=> Inosine + Ammonia (R01560, EC 3.5.4.4). Catalysed by purine-nucleoside/S-methyl-5'-thioadenosine phosphorylase / adenosine deaminase: TUM18999_11800.
(5) Inosine <=> Hypoxanthine. Inosine + Orthophosphate <=> Hypoxanthine + alpha-D-Ribose 1-phosphate (R01863, EC 2.4.2.1). Catalysed by purine-nucleoside phosphorylase: deoD2 (TUM18999_52230); purine-nucleoside/S-methyl-5'-thioadenosine phosphorylase / adenosine deaminase: TUM18999_11800; purine/pyrimidine-nucleoside phosphorylase: TUM18999_22300.
(6) Hypoxanthine => Xanthine. Hypoxanthine + NAD+ + H2O <=> Xanthine + NADH + H+ (R01768, EC 1.17.1.4). Catalysed by xanthine dehydrogenase YagR molybdenum-binding subunit: TUM18999_11000; xanthine dehydrogenase YagS FAD-binding subunit: TUM18999_10990; xanthine dehydrogenase small subunit: xdhA (TUM18999_38460); xanthine dehydrogenase large subunit: xdhB (TUM18999_38470); xanthine dehydrogenase YagT iron-sulfur-binding subunit: TUM18999_10980.
(7) Xanthine => Urate. Xanthine + NAD+ + H2O <=> Urate + NADH + H+ (R02103, EC 1.17.1.4). Catalysed by xanthine dehydrogenase YagR molybdenum-binding subunit: TUM18999_11000; xanthine dehydrogenase YagS FAD-binding subunit: TUM18999_10990; xanthine dehydrogenase small subunit: xdhA; xanthine dehydrogenase large subunit: xdhB; xanthine dehydrogenase YagT iron-sulfur-binding subunit: TUM18999_10980.

Guanine ribonucleotide biosynthesis, IMP => GDP,GTP (module M00050, complete in this genome)
(1) IMP => Xanthosine 5'-phosphate. IMP + NAD+ + H2O <=> Xanthosine 5'-phosphate + NADH + H+ (R01130, EC 1.1.1.205). Catalysed by IMP dehydrogenase: guaB (TUM18999_49240).
(2) Xanthosine 5'-phosphate => GMP. ATP + Xanthosine 5'-phosphate + Ammonia <=> AMP + Diphosphate + GMP (R01230, EC 6.3.5.2). Catalysed by GMP synthase (glutamine-hydrolysing): guaA (TUM18999_49230). Alternatively: ATP + Xanthosine 5'-phosphate + L-Glutamine + H2O <=> AMP + Diphosphate + GMP + L-Glutamate (R01231, EC 6.3.5.2). Catalysed by GMP synthase (glutamine-hydrolysing): guaA.
(3) GMP <=> GDP. ATP + GMP <=> ADP + GDP (R00332, EC 2.7.4.8). Catalysed by guanylate kinase: gmk (TUM18999_02150).
(4) GDP <=> GTP. ATP + GDP <=> ADP + GTP (R00330, EC 2.7.4.6). Catalysed by nucleoside-diphosphate kinase: ndk (TUM18999_49460).

Adenine ribonucleotide biosynthesis, IMP => ADP,ATP (module M00049, complete in this genome)
(1) IMP => N6-(1,2-Dicarboxyethyl)-AMP. GTP + IMP + L-Aspartate <=> GDP + Orthophosphate + N6-(1,2-Dicarboxyethyl)-AMP (R01135, EC 6.3.4.4). Catalysed by adenylosuccinate synthase: purA (TUM18999_54920).
(2) N6-(1,2-Dicarboxyethyl)-AMP => AMP. N6-(1,2-Dicarboxyethyl)-AMP <=> Fumarate + AMP (R01083, EC 4.3.2.2). Catalysed by adenylosuccinate lyase: purB.
(3) AMP <=> ADP. ATP + AMP <=> 2 ADP (R00127, EC 2.7.4.3). Catalysed by adenylate kinase: adk (TUM18999_47320).
(4) ADP <=> ATP. ATP + NDP <=> ADP + Nucleoside triphosphate (R00331, EC 2.7.4.6). Catalysed by nucleoside-diphosphate kinase: ndk.

Deoxyribonucleotide biosynthesis, ADP/GDP/CDP/UDP => dATP/dGTP/dCTP/dUTP (module M00053, complete in this genome)
(1) ADP => dADP. dADP + Thioredoxin disulfide + H2O <=> Thioredoxin + ADP (R02017, EC 1.17.4.1). Catalysed by ribonucleoside-diphosphate reductase alpha chain: nrdA (TUM18999_43140), nrdJa (TUM18999_00850); ribonucleoside-diphosphate reductase beta chain: nrdB (TUM18999_43150).
(2) dADP <=> dATP. ATP + dADP <=> ADP + dATP (R01137, EC 2.7.4.6). Catalysed by nucleoside-diphosphate kinase: ndk.
(3) New starting compound: GDP => dGDP. dGDP + Thioredoxin disulfide + H2O <=> GDP + Thioredoxin (R02019, EC 1.17.4.1). Catalysed by ribonucleoside-diphosphate reductase alpha chain: nrdA, nrdJa; ribonucleoside-diphosphate reductase beta chain: nrdB.
(4) dGDP <=> dGTP. ATP + dGDP <=> ADP + dGTP (R01857, EC 2.7.4.6). Catalysed by nucleoside-diphosphate kinase: ndk.
(5) New starting compound: CDP => dCDP. dCDP + Thioredoxin disulfide + H2O <=> Thioredoxin + CDP (R02024, EC 1.17.4.1). Catalysed by ribonucleoside-diphosphate reductase alpha chain: nrdA, nrdJa; ribonucleoside-diphosphate reductase beta chain: nrdB.
(6) dCDP => dCTP. ATP + dCDP <=> ADP + dCTP (R02326, EC 2.7.4.6). Catalysed by nucleoside-diphosphate kinase: ndk.
(7) New starting compound: UDP => dUDP. dUDP + Thioredoxin disulfide + H2O <=> Thioredoxin + UDP (R02018, EC 1.17.4.1). Catalysed by ribonucleoside-diphosphate reductase alpha chain: nrdA, nrdJa; ribonucleoside-diphosphate reductase beta chain: nrdB.
(8) dUDP => dUTP. ATP + dUDP <=> ADP + dUTP (R02331, EC 2.7.4.6). Catalysed by nucleoside-diphosphate kinase: ndk.

Guanine ribonucleotide degradation, GMP => Urate (module M00959, complete in this genome)
(1) GMP => Guanosine. GMP + H2O <=> Guanosine + Orthophosphate (R01227, EC 3.1.3.5, 3.1.3.-). Catalysed by 5'-nucleotidase: TUM18999_19500, TUM18999_52290; 5'/3'-nucleotidase: surE; GMP/IMP 5'-nucleotidase: TUM18999_57990.
(2) Guanosine <=> Guanine. Guanosine + Orthophosphate <=> Guanine + alpha-D-Ribose 1-phosphate (R02147, EC 2.4.2.1). Catalysed by purine-nucleoside phosphorylase: deoD2; purine-nucleoside/S-methyl-5'-thioadenosine phosphorylase / adenosine deaminase: TUM18999_11800; purine/pyrimidine-nucleoside phosphorylase: TUM18999_22300.
(3) Guanine => Xanthine. Guanine + H2O <=> Xanthine + Ammonia (R01676, EC 3.5.4.3). Catalysed by guanine deaminase: TUM18999_25550, TUM18999_38490.
(4) Xanthine => Urate. Reaction R02103 (TUM18999_11000, TUM18999_10990, xdhA, xdhB, TUM18999_10980), as in step 7 of module M00958.

Purine degradation, xanthine => urea (module M00546, partly present)
(1) Xanthine => Urate. Reaction R02103 (TUM18999_11000, TUM18999_10990, xdhA, xdhB, TUM18999_10980), as in step 7 of module M00958.
(2) Urate => 5-Hydroxyisourate. Reaction R02106 or R09514. No gene is listed for this step.
(3) 5-Hydroxyisourate => 5-Hydroxy-2-oxo-4-ureido-2,5-dihydro-1H-imidazole-5-carboxylate. 5-Hydroxyisourate + H2O <=> 5-Hydroxy-2-oxo-4-ureido-2,5-dihydro-1H-imidazole-5-carboxylate (R06601, EC 3.5.2.17). Catalysed by 5-hydroxyisourate hydrolase: TUM18999_36920, TUM18999_38580.
(4) 5-Hydroxy-2-oxo-4-ureido-2,5-dihydro-1H-imidazole-5-carboxylate => (S)-Allantoin. 5-Hydroxy-2-oxo-4-ureido-2,5-dihydro-1H-imidazole-5-carboxylate <=> (S)-Allantoin + CO2 (R06604, EC 4.1.1.97). Catalysed by 2-oxo-4-hydroxy-4-carboxy-5-ureidoimidazoline decarboxylase: TUM18999_38600.
(5) (S)-Allantoin <=> Allantoate. (S)-Allantoin + H2O <=> Allantoate (R02425, EC 3.5.2.5). Catalysed by allantoinase: TUM18999_38590.
(6) Allantoate <=> Urea. Allantoate + H2O <=> (S)-Ureidoglycolate + Urea (R02422, EC 3.5.3.4). Catalysed by allantoicase: alc (TUM18999_38610).

Further reactions
  D-Ribose 5-phosphate => 5-Phospho-alpha-D-ribose 1-diphosphate. ATP + D-Ribose 5-phosphate <=> AMP + 5-Phospho-alpha-D-ribose 1-diphosphate (R01049, EC 2.7.6.1). Catalysed by ribose-phosphate pyrophosphokinase: prs (TUM18999_51560).
  1-(5'-Phosphoribosyl)-5-amino-4-imidazolecarboxamide <=> 5-Amino-4-imidazolecarboxyamide. 1-(5'-Phosphoribosyl)-5-amino-4-imidazolecarboxamide + Diphosphate <=> 5-Amino-4-imidazolecarboxyamide + 5-Phospho-alpha-D-ribose 1-diphosphate (R04378, EC 2.4.2.7). Catalysed by adenine phosphoribosyltransferase: apt (TUM18999_37600).
  AMP => Adenine. AMP + H2O <=> Adenine + D-Ribose 5-phosphate (R00182, EC 3.2.2.4). Catalysed by AMP nucleosidase: amn (TUM18999_09950); pyrimidine/purine-5'-nucleotide nucleosidase: TUM18999_35870.
  Adenine => Hypoxanthine. Adenine + H2O <=> Hypoxanthine + Ammonia (R01244, EC 3.5.4.2). Catalysed by adenine deaminase: TUM18999_53500.
  Hypoxanthine => IMP. IMP + Diphosphate <=> Hypoxanthine + 5-Phospho-alpha-D-ribose 1-diphosphate (R01132, EC 2.4.2.8). Catalysed by hypoxanthine phosphoribosyltransferase: TUM18999_51300.
  Adenine <=> Deoxyadenosine. Deoxyadenosine + Orthophosphate <=> Adenine + 2-Deoxy-D-ribose 1-phosphate (R02557, EC 2.4.2.1). Catalysed by purine-nucleoside phosphorylase: deoD2.
  dAMP <=> dADP. ATP + dAMP <=> ADP + dADP (R01547, EC 2.7.4.3). Catalysed by adenylate kinase: adk.
  dAMP <=> Deoxyadenosine. dAMP + H2O <=> Deoxyadenosine + Orthophosphate (R02088, EC 3.1.3.5). Catalysed by 5'-nucleotidase: TUM18999_19500, TUM18999_52290; 5'/3'-nucleotidase: surE.
  Deoxyinosine <=> Hypoxanthine. Deoxyinosine + Orthophosphate <=> Hypoxanthine + 2-Deoxy-D-ribose 1-phosphate (R02748, EC 2.4.2.1). Catalysed by purine-nucleoside phosphorylase: deoD2.
  AMP <=> Adenine. AMP + Diphosphate <=> Adenine + 5-Phospho-alpha-D-ribose 1-diphosphate (R00190, EC 2.4.2.7). Catalysed by adenine phosphoribosyltransferase: apt.
  Adenosine <=> Adenine. Adenosine + Orthophosphate <=> Adenine + alpha-D-Ribose 1-phosphate (R01561, EC 2.4.2.1). Catalysed by purine-nucleoside phosphorylase: deoD2; purine-nucleoside/S-methyl-5'-thioadenosine phosphorylase / adenosine deaminase: TUM18999_11800; purine/pyrimidine-nucleoside phosphorylase: TUM18999_22300.
  Xanthine => Xanthosine 5'-phosphate. Xanthosine 5'-phosphate + Diphosphate <=> Xanthine + 5-Phospho-alpha-D-ribose 1-diphosphate (R02142, EC 2.4.2.22, 2.4.2.8). Catalysed by hypoxanthine phosphoribosyltransferase: TUM18999_51300; xanthine phosphoribosyltransferase: xpt (TUM18999_01860).
  Xanthosine 5'-phosphate => Xanthosine. Xanthosine 5'-phosphate + H2O <=> Xanthosine + Orthophosphate (R02719, EC 3.1.3.5). Catalysed by 5'-nucleotidase: TUM18999_19500, TUM18999_52290; 5'/3'-nucleotidase: surE.
  Xanthosine <=> Xanthine. Xanthosine + Orthophosphate <=> Xanthine + alpha-D-Ribose 1-phosphate (R02297, EC 2.4.2.1). Catalysed by purine-nucleoside phosphorylase: deoD2; purine/pyrimidine-nucleoside phosphorylase: TUM18999_22300.
  (S)-Ureidoglycine => (S)-Ureidoglycolate. (S)-Ureidoglycine + H2O <=> (S)-Ureidoglycolate + Ammonia (R05554, EC 3.5.3.26). Catalysed by (S)-ureidoglycine aminohydrolase: TUM18999_43370.
  (S)-Ureidoglycolate <=> Urea + Glyoxylate. (S)-Ureidoglycolate <=> Glyoxylate + Urea (R00776, EC 4.3.2.3). Catalysed by ureidoglycolate lyase: allA (TUM18999_38620).
  Urea => HCO3- + Ammonia. Urea + 2 H2O <=> HCO3- + 2 Ammonia (R13420, EC 3.5.1.5). Catalysed by urease subunit alpha: ureC2 (TUM18999_54300); urease subunit beta: ureB (TUM18999_54290); urease subunit gamma: ureA (TUM18999_54270).
  Carbamoyl phosphate => HCO3- + Ammonia. ATP + Ammonia + HCO3- <=> ADP + Carbamoyl phosphate + H2O (R00150, EC 2.7.2.2). Catalysed by carbamate kinase: arcC (TUM18999_57950).
  P1,P4-Bis(5'-adenosyl)tetraphosphate => ADP. P1,P4-Bis(5'-adenosyl)tetraphosphate + H2O <=> 2 ADP (R00125, EC 3.6.1.41). Catalysed by bis(5'-nucleosyl)-tetraphosphatase (symmetrical): apaH (TUM18999_07480).
  ATP => AMP. ATP + H2O <=> AMP + Diphosphate (R00087, EC 3.6.1.9). Catalysed by nucleoside triphosphate diphosphatase: TUM18999_45510.
  ATP => 3',5'-Cyclic AMP. ATP <=> 3',5'-Cyclic AMP + Diphosphate (R00089, EC 4.6.1.1). Catalysed by adenylate cyclase: cyaB (TUM18999_16310); adenylate cyclase, class 1: cyaA (TUM18999_03390).
  3',5'-Cyclic AMP => AMP. 3',5'-Cyclic AMP + H2O <=> AMP (R00191, EC 3.1.4.53). Catalysed by 3',5'-cyclic-AMP phosphodiesterase: cpdA (TUM18999_55230).
  Guanine => GMP. GMP + Diphosphate <=> Guanine + 5-Phospho-alpha-D-ribose 1-diphosphate (R01229, EC 2.4.2.22, 2.4.2.8). Catalysed by hypoxanthine phosphoribosyltransferase: TUM18999_51300; xanthine phosphoribosyltransferase: xpt.
  dGTP => dGMP. dGTP + H2O <=> dGMP + Diphosphate (R01855, EC 3.6.1.-). Catalysed by XTP/dITP diphosphohydrolase: TUM18999_05270.
  dGMP <=> Deoxyguanosine. dGMP + H2O <=> Deoxyguanosine + Orthophosphate (R01968, EC 3.1.3.5). Catalysed by 5'-nucleotidase: TUM18999_19500, TUM18999_52290; 5'/3'-nucleotidase: surE.
  dGMP <=> dGDP. ATP + dGMP <=> ADP + dGDP (R02090, EC 2.7.4.8). Catalysed by guanylate kinase: gmk.
  N6-Succino-2-amino-2'-deoxyadenylate => dZMP. N6-Succino-2-amino-2'-deoxyadenylate <=> dZMP + Fumarate (R12851, EC 4.3.2.2). Catalysed by adenylosuccinate lyase: purB.
  dZMP => dZDP. dZMP + ATP <=> dZDP + ADP (R12852, EC 2.7.4.8). Catalysed by guanylate kinase: gmk.
  dZDP => dZTP. dZDP + ATP <=> dZTP + ADP (R12853, EC 2.7.4.6). Catalysed by nucleoside-diphosphate kinase: ndk.
  Deoxyguanosine <=> Guanine. Deoxyguanosine + Orthophosphate <=> Guanine + 2-Deoxy-D-ribose 1-phosphate (R01969, EC 2.4.2.1). Catalysed by purine-nucleoside phosphorylase: deoD2.
  dGTP => Deoxyguanosine. dGTP + H2O <=> Deoxyguanosine + Triphosphate (R01856, EC 3.1.5.1). Catalysed by dGTPase: dgt2 (TUM18999_17680).
  GTP => GMP. GTP + H2O <=> GMP + Diphosphate (R00426, EC 3.6.1.9). Catalysed by nucleoside triphosphate diphosphatase: TUM18999_45510.
  GTP => Guanosine 3'-diphosphate 5'-triphosphate. ATP + GTP <=> AMP + Guanosine 3'-diphosphate 5'-triphosphate (R00429, EC 2.7.6.5). Catalysed by GTP pyrophosphokinase: relA (TUM18999_45520); GTP diphosphokinase / guanosine-3',5'-bis(diphosphate) 3'-diphosphatase: spoT (TUM18999_02170).
  Guanosine 3'-diphosphate 5'-triphosphate <=> Guanosine 3',5'-bis(diphosphate). Guanosine 3'-diphosphate 5'-triphosphate + H2O <=> Guanosine 3',5'-bis(diphosphate) + Orthophosphate (R03409, EC 3.6.1.11, 3.6.1.40). Catalysed by exopolyphosphatase / guanosine-5'-triphosphate,3'-diphosphate pyrophosphatase: ppx (TUM18999_03740).
  Guanosine 3',5'-bis(diphosphate) <=> GDP. Guanosine 3',5'-bis(diphosphate) + H2O <=> GDP + Diphosphate (R00336, EC 3.1.7.2). Catalysed by GTP diphosphokinase / guanosine-3',5'-bis(diphosphate) 3'-diphosphatase: spoT.
  GTP => 3',5'-Cyclic GMP. GTP <=> 3',5'-Cyclic GMP + Diphosphate (R00434, EC 4.6.1.1). Catalysed by adenylate cyclase: cyaB; adenylate cyclase, class 1: cyaA.
  IDP <=> ITP. ATP + IDP <=> ADP + ITP (R00722, EC 2.7.4.6). Catalysed by nucleoside-diphosphate kinase: ndk.
  ITP => IMP. ITP + H2O <=> IMP + Diphosphate (R00720, EC 3.6.1.66). Catalysed by XTP/dITP diphosphohydrolase: TUM18999_05270; nucleoside triphosphate diphosphatase: TUM18999_45510.
  ADP-ribose => D-Ribose 5-phosphate. ADP-ribose + H2O <=> AMP + D-Ribose 5-phosphate (R01054, EC 3.6.1.13, 3.6.1.-). Catalysed by ADP-ribose diphosphatase: aspP (TUM18999_55250); ADP compounds hydrolase: TUM18999_57980.
  alpha-D-Ribose 1-phosphate <=> D-Ribose 5-phosphate (R01057, EC 5.4.2.2, 5.4.2.7). Catalysed by phosphopentomutase: deoB (TUM18999_52240); phosphomannomutase / phosphoglucomutase: TUM18999_02060.
  XTP => Xanthosine 5'-phosphate. XTP + H2O <=> Xanthosine 5'-phosphate + Diphosphate (R02720, EC 3.6.1.66). Catalysed by XTP/dITP diphosphohydrolase: TUM18999_05270.
  dIDP <=> dITP. ATP + dIDP <=> ADP + dITP (R03530, EC 2.7.4.6). Catalysed by nucleoside-diphosphate kinase: ndk.
  dITP => 2'-Deoxyinosine 5'-phosphate. dITP + H2O <=> 2'-Deoxyinosine 5'-phosphate + Diphosphate (R03531, EC 3.6.1.66). Catalysed by XTP/dITP diphosphohydrolase: TUM18999_05270.
  3'-AMP => Adenosine. 3'-AMP + H2O <=> Adenosine + Orthophosphate (R01562, EC 3.1.3.6). Catalysed by 5'/3'-nucleotidase: surE.
  Guanosine 3'-phosphate => Guanosine. Guanosine 3'-phosphate + H2O <=> Guanosine + Orthophosphate (R02148, EC 3.1.3.6). Catalysed by 5'/3'-nucleotidase: surE.
  Sulfate => Adenylyl sulfate. ATP + Sulfate <=> Diphosphate + Adenylyl sulfate (R00529, EC 2.7.7.4). Catalysed by bifunctional enzyme CysN/CysC: C (TUM18999_13100); sulfate adenylyltransferase subunit 2: cysD (TUM18999_13080); sulfate adenylyltransferase: TUM18999_43240.
  Adenylyl sulfate => 3'-Phosphoadenylyl sulfate. ATP + Adenylyl sulfate <=> ADP + 3'-Phosphoadenylyl sulfate (R00509, EC 2.7.1.25). Catalysed by adenylylsulfate kinase: TUM18999_53230; bifunctional enzyme CysN/CysC: C.

Modules complete in this genome
  De novo purine biosynthesis, PRPP + glutamine => IMP (M00048)
  Adenine ribonucleotide biosynthesis, IMP => ADP,ATP (M00049)
  Guanine ribonucleotide biosynthesis, IMP => GDP,GTP (M00050)
  Deoxyribonucleotide biosynthesis, ADP/GDP/CDP/UDP => dATP/dGTP/dCTP/dUTP (M00053)
  PRPP biosynthesis, ribose-5P => PRPP (M00005)
  Guanine ribonucleotide degradation, GMP => Urate (M00959)
  Adenine ribonucleotide degradation, AMP => Urate (M00958)
